Pentose phosphate pathway in Aquicella siphonis

Class: Carbohydrate degradation. Proteins placed by automatic annotation (unreviewed entries).

Sub-pathway: D-ribose 5-phosphate from D-ribulose 5-phosphate (non-oxidative stage)
Step 1 of 1: ribose-5-phosphate isomerase (EC 5.3.1.6). Genes: rpiA (AQUSIP_19640, A0A5E4PJV2)
  aldehydo-D-ribose 5-phosphate = D-ribulose 5-phosphate [RHEA:14657]
